Polypeptide chain elongation in Acinetobacter populi

Class: Protein biosynthesis. Proteins placed by automatic annotation (unreviewed entries).

Other members. Genes: efp (CAP51_00235, A0A1Z9Z0Y2)
